Organism: Pseudomonas thivervalensis. Proteins placed by automatic annotation (unreviewed entries).

Sub-pathway: (S)-dihydroorotate from bicarbonate
Step 1 of 3: carbamoyl-phosphate synthase (glutamine-hydrolyzing) (EC 6.3.5.5); glutaminase (EC 3.5.1.2). Genes: carA (CEQ51_16170, A0A176NPB5)
  hydrogencarbonate + L-glutamine + 2 ATP + H2O = carbamoyl phosphate + L-glutamate + 2 ADP + phosphate + 2 H(+) [RHEA:18633]
  L-glutamine + H2O = L-glutamate + NH4(+) [RHEA:15889]
Step 1 of 3: carbamoyl-phosphate synthase (glutamine-hydrolyzing) (EC 6.3.5.5); carbamoyl-phosphate synthase (ammonia) (EC 6.3.4.16). Genes: carB (CEQ51_16165, A0A2Z4ZD08)
  hydrogencarbonate + L-glutamine + 2 ATP + H2O = carbamoyl phosphate + L-glutamate + 2 ADP + phosphate + 2 H(+) [RHEA:18633]
  hydrogencarbonate + NH4(+) + 2 ATP = carbamoyl phosphate + 2 ADP + phosphate + 2 H(+) [RHEA:18029]
Step 2 of 3: aspartate carbamoyltransferase (EC 2.1.3.2). Genes: pyrB (CEQ51_26600, A0A176NL48)
  carbamoyl phosphate + L-aspartate = N-carbamoyl-L-aspartate + phosphate + H(+) [RHEA:20013]
Step 3 of 3: dihydroorotase (EC 3.5.2.3). Genes: pyrC (CEQ51_21890, A0A2Z4ZWX0)
  (S)-dihydroorotate + H2O = N-carbamoyl-L-aspartate + H(+) [RHEA:24296]

Sub-pathway: orotate from (S)-dihydroorotate (quinone route)
Step 1 of 1: dihydroorotate dehydrogenase (quinone) (EC 1.3.5.2). Genes: pyrD (CEQ51_10695, A0A2Z4ZAL1)
  (S)-dihydroorotate + a quinone = orotate + a quinol [RHEA:30187]

Sub-pathway: UMP from orotate
Step 1 of 2: orotate phosphoribosyltransferase (EC 2.4.2.10). Genes: pyrE (CEQ51_27705, A0A176NLQ2)
  orotidine 5'-phosphate + diphosphate = orotate + 5-phospho-alpha-D-ribose 1-diphosphate [RHEA:10380]
Step 2 of 2: orotidine-5'-phosphate decarboxylase (EC 4.1.1.23). Genes: pyrF (CEQ51_20400, A0A2Z4ZV17)
  orotidine 5'-phosphate + H(+) = UMP + CO2 [RHEA:11596]

Pathway: UMP biosynthesis via de novo pathway (pyrimidine metabolism) in Pseudomonas thivervalensis.
